Organism: Trifolium pratense
Source: RedcloverCyc enzyme list, placed on PMN pathways by enzyme name (computationally predicted pathway/genome database)

Reactions in order:
1. ATP + L-methionine + H2O => S-adenosyl-L-methionine + phosphate + diphosphate (EC 2.5.1.6)
   enzyme: methionine adenosyltransferase, encoded by TP57577_TGAC_V2_GENE35368, TP57577_TGAC_V2_GENE11273, TP57577_TGAC_V2_GENE32802, TP57577_TGAC_V2_GENE12570, TP57577_TGAC_V2_GENE4081
2. S-adenosyl-L-methionine => 3 H+ + L-nicotianamine + 3 S-methyl-5'-thioadenosine (EC 2.5.1.43)
   enzyme: nicotianamine synthase, encoded by TP57577_TGAC_V2_GENE36073, TP57577_TGAC_V2_GENE27254, TP57577_TGAC_V2_GENE29758, TP57577_TGAC_V2_GENE1661, TP57577_TGAC_V2_GENE2589
3. L-nicotianamine + 2-oxoglutarate <=> L-glutamate + 3''-deamino-3''-oxonicotianamine (EC 2.6.1.80)
   no enzyme is linked to this step in the database
4. 3''-deamino-3''-oxonicotianamine + NAD(P)H + H+ => 2'-deoxymugineate + NAD(P)+ (EC 1.1.1.285)
   no enzyme is linked to this step in the database

Genes (10): TP57577_TGAC_V2_GENE35368, TP57577_TGAC_V2_GENE11273, TP57577_TGAC_V2_GENE32802, TP57577_TGAC_V2_GENE12570, TP57577_TGAC_V2_GENE4081, TP57577_TGAC_V2_GENE36073, TP57577_TGAC_V2_GENE27254, TP57577_TGAC_V2_GENE29758, TP57577_TGAC_V2_GENE1661, TP57577_TGAC_V2_GENE2589

Pathway name: 2'-deoxymugineic acid phytosiderophore biosynthesis

Identifier: PWY-5912
Synonyms: DMA biosynthesis; Fe acquisition; iron acquisition; strategy II Fe-acquisition
Pathway class: Siderophore and Metallophore Biosynthesis
Linked pathways: 2'-deoxymugineate -> iron reduction and absorption -> Fe(III)-phytosiderophore transport -> hydroxylated mugineic acid phytosiderophore biosynthesis
Expected taxonomic range: Poaceae
Expected taxonomic range: Poaceae
References: PMID 16926158, 18034312, 15781441, 17951455, 11346963

Summary (from the reference record of this pathway):
Higher plants display different mechanisms of iron absorption the dicots and non-grass monocots extrude both protons and reducing substances from the roots and increase ferric reductases activity in the root plasma membrane in response to Fe deficiency referred to as Strategy I or iron reduction and absorption. The graminaceous monocots or Strategy II plants solubilize Fe by secreting phytosiderophores or mugineate's as seen in Fe(III)-phytosiderophore transport. The uptake is said to be facilitated by a putative transporter for the phytosiderophore-ferric Fe(III)-PS complex without a reduction process. The secreted mugineate's solubilize Fe3+ in the rhizosphere and is reabsorbed as Fe(III)-MA complex into the root plasma membrane [PMID 15781441]. Among the grasses rice is the least efficient in Fe uptake and is prone to Fe deficiency. A mutant isolated with a defective nicotianamine transferase 1 NAAT enzyme exhibited higher Fe accumulation, it is shown that the interruption of MA biosynthesis increases the plant's potential to trigger latent Fe-accumulation systems in rice [PMID 17951455]. NAS and NAATactivities have to increase for a corresponding increase in the secretion of MA's in Fe-deficient plants. Metabolic engineering of these enzymes in Fe-deficient crops is a desired goal in agricultural biotechnology. Hordeum vulgare is resistant to Fe deficiency and most of the genes and corresponding enzymes of mugineate biosynthetic pathway have been isolated and characterized [PMID 11346963]. All these enzymes are expressed in roots of Fe-deficient plants.
